Organism: Paenactinomyces guangxiensis. Proteins placed by automatic annotation (unreviewed entries).

Sub-pathway: acetyl-CoA from myo-inositol
Step 2 of 7: myo-inosose-2 dehydratase (EC 4.2.1.44). Genes: iolE (H1191_14680, A0A7W1WT42)
  scyllo-inosose = 3D-3,5/4-trihydroxycyclohexane-1,2-dione + H2O [RHEA:14065]
Step 3 of 7: 3D-(3,5/4)-trihydroxycyclohexane-1,2-dione acylhydrolase (decyclizing) (EC 3.7.1.22). Genes: iolD (H1191_14665, A0A7W2A9S1)
  3D-3,5/4-trihydroxycyclohexane-1,2-dione + H2O = 5-deoxy-D-glucuronate + H(+) [RHEA:25836]
Step 4 of 7: 5-deoxy-glucuronate isomerase (EC 5.3.1.30). Genes: iolB (H1191_14655, A0A7W2A9T4)
  5-deoxy-D-glucuronate = 5-dehydro-2-deoxy-D-gluconate [RHEA:25840]
Step 5 of 7: 5-dehydro-2-deoxygluconokinase (EC 2.7.1.92). Genes: iolC (H1191_14660, A0A7W2AA32)
  5-dehydro-2-deoxy-D-gluconate + ATP = 6-phospho-5-dehydro-2-deoxy-D-gluconate + ADP + H(+) [RHEA:13497]
Step 7 of 7: methylmalonate-semialdehyde dehydrogenase (CoA acylating) (EC 1.2.1.27). Genes: iolA (H1191_14650, A0A7W2A8E7)
  3-oxopropanoate + NAD(+) + CoA + H2O = hydrogencarbonate + acetyl-CoA + NADH + H(+) [RHEA:76615]
  2-methyl-3-oxopropanoate + NAD(+) + CoA + H2O = propanoyl-CoA + hydrogencarbonate + NADH + H(+) [RHEA:20804]

Pathway: myo-inositol degradation into acetyl-CoA (polyol metabolism) in Paenactinomyces guangxiensis.
